A KEGG organism pathway
Organism: Psychromonas ingrahamii (Prokaryotes > Bacteria > other Gammaproteobacteria > Psychromonas)
Derived from the reference map by orthology, which does not show that the pathway is active here.

Reaction sequence 1
1. Acetyl-[acyl-carrier protein] + Malonyl-[acyl-carrier protein] => Acetoacetyl-[acp]. Acetyl-[acyl-carrier protein] + Malonyl-[acyl-carrier protein] <=> Acetoacetyl-[acp] + CO2 + Acyl-carrier protein (R04355, EC 2.3.1.179, 2.3.1.41). Catalysed by 3-oxoacyl-[acyl-carrier-protein] synthase I: Ping_1995; 3-oxoacyl-[acyl-carrier-protein] synthase II: Ping_1091.
2. Acetoacetyl-[acp] <=> (3R)-3-Hydroxybutanoyl-[acyl-carrier protein]. (3R)-3-Hydroxybutanoyl-[acyl-carrier protein] + NADP+ <=> Acetoacetyl-[acp] + NADPH + H+ (R04533, EC 1.1.1.100). Catalysed by 3-oxoacyl-[acyl-carrier protein] reductase: Ping_1089.
3. (3R)-3-Hydroxybutanoyl-[acyl-carrier protein] <=> But-2-enoyl-[acyl-carrier protein]. (3R)-3-Hydroxybutanoyl-[acyl-carrier protein] <=> But-2-enoyl-[acyl-carrier protein] + H2O (R04428, EC 4.2.1.59). Catalysed by 3-hydroxyacyl-[acyl-carrier protein] dehydratase / trans-2-decenoyl-[acyl-carrier protein] isomerase: Ping_1982; 3-hydroxyacyl-[acyl-carrier-protein] dehydratase: Ping_2965.
4. But-2-enoyl-[acyl-carrier protein] <=> Butyryl-[acp]. Butyryl-[acp] + NAD+ <=> But-2-enoyl-[acyl-carrier protein] + NADH + H+ (R04429, EC 1.3.1.9). Catalysed by enoyl-[acyl-carrier protein] reductase / trans-2-enoyl-CoA reductase (NAD+): Ping_0610.
5. Butyryl-[acp] + Malonyl-[acyl-carrier protein] => 3-Oxohexanoyl-[acp]. Butyryl-[acp] + Malonyl-[acyl-carrier protein] <=> 3-Oxohexanoyl-[acp] + CO2 + Acyl-carrier protein (R04952, EC 2.3.1.179, 2.3.1.41). Catalysed by 3-oxoacyl-[acyl-carrier-protein] synthase I: Ping_1995; 3-oxoacyl-[acyl-carrier-protein] synthase II: Ping_1091.
6. 3-Oxohexanoyl-[acp] <=> (3R)-3-Hydroxyhexanoyl-[acyl-carrier protein]. (3R)-3-Hydroxyhexanoyl-[acyl-carrier protein] + NADP+ <=> 3-Oxohexanoyl-[acp] + NADPH + H+ (R04953, EC 1.1.1.100). Catalysed by 3-oxoacyl-[acyl-carrier protein] reductase: Ping_1089.
7. (3R)-3-Hydroxyhexanoyl-[acyl-carrier protein] <=> trans-Hex-2-enoyl-[acp]. (3R)-3-Hydroxyhexanoyl-[acyl-carrier protein] <=> trans-Hex-2-enoyl-[acp] + H2O (R04954, EC 4.2.1.59). Catalysed by 3-hydroxyacyl-[acyl-carrier protein] dehydratase / trans-2-decenoyl-[acyl-carrier protein] isomerase: Ping_1982; 3-hydroxyacyl-[acyl-carrier-protein] dehydratase: Ping_2965.
8. trans-Hex-2-enoyl-[acp] <=> Hexanoyl-[acp]. Hexanoyl-[acp] + NAD+ <=> trans-Hex-2-enoyl-[acp] + NADH + H+ (R04955, EC 1.3.1.9). Catalysed by enoyl-[acyl-carrier protein] reductase / trans-2-enoyl-CoA reductase (NAD+): Ping_0610.
9. Hexanoyl-[acp] + Malonyl-[acyl-carrier protein] => 3-Oxooctanoyl-[acp]. Hexanoyl-[acp] + Malonyl-[acyl-carrier protein] <=> 3-Oxooctanoyl-[acp] + CO2 + Acyl-carrier protein (R04957, EC 2.3.1.179, 2.3.1.41). Catalysed by 3-oxoacyl-[acyl-carrier-protein] synthase I: Ping_1995; 3-oxoacyl-[acyl-carrier-protein] synthase II: Ping_1091.
10. 3-Oxooctanoyl-[acp] <=> (3R)-3-Hydroxyoctanoyl-[acyl-carrier protein]. (3R)-3-Hydroxyoctanoyl-[acyl-carrier protein] + NADP+ <=> 3-Oxooctanoyl-[acp] + NADPH + H+ (R04536, EC 1.1.1.100). Catalysed by 3-oxoacyl-[acyl-carrier protein] reductase: Ping_1089.
11. (3R)-3-Hydroxyoctanoyl-[acyl-carrier protein] <=> trans-Oct-2-enoyl-[acp]. (3R)-3-Hydroxyoctanoyl-[acyl-carrier protein] <=> trans-Oct-2-enoyl-[acp] + H2O (R04537, EC 4.2.1.59). Catalysed by 3-hydroxyacyl-[acyl-carrier protein] dehydratase / trans-2-decenoyl-[acyl-carrier protein] isomerase: Ping_1982; 3-hydroxyacyl-[acyl-carrier-protein] dehydratase: Ping_2965.
12. trans-Oct-2-enoyl-[acp] <=> Octanoyl-[acp]. Octanoyl-[acp] + NAD+ <=> trans-Oct-2-enoyl-[acp] + NADH + H+ (R04958, EC 1.3.1.9). Catalysed by enoyl-[acyl-carrier protein] reductase / trans-2-enoyl-CoA reductase (NAD+): Ping_0610.
13. Octanoyl-[acp] + Malonyl-[acyl-carrier protein] => 3-Oxodecanoyl-[acp]. Octanoyl-[acp] + Malonyl-[acyl-carrier protein] <=> 3-Oxodecanoyl-[acp] + CO2 + Acyl-carrier protein (R04960, EC 2.3.1.179, 2.3.1.41). Catalysed by 3-oxoacyl-[acyl-carrier-protein] synthase I: Ping_1995; 3-oxoacyl-[acyl-carrier-protein] synthase II: Ping_1091.
14. 3-Oxodecanoyl-[acp] <=> (3R)-3-Hydroxydecanoyl-[acyl-carrier protein]. (3R)-3-Hydroxydecanoyl-[acyl-carrier protein] + NADP+ <=> 3-Oxodecanoyl-[acp] + NADPH (R04534, EC 1.1.1.100). Catalysed by 3-oxoacyl-[acyl-carrier protein] reductase: Ping_1089.
15. (3R)-3-Hydroxydecanoyl-[acyl-carrier protein] <=> trans-Dec-2-enoyl-[acp]. (3R)-3-Hydroxydecanoyl-[acyl-carrier protein] <=> trans-Dec-2-enoyl-[acp] + H2O (R04535, EC 4.2.1.59). Catalysed by 3-hydroxyacyl-[acyl-carrier protein] dehydratase / trans-2-decenoyl-[acyl-carrier protein] isomerase: Ping_1982; 3-hydroxyacyl-[acyl-carrier-protein] dehydratase: Ping_2965.
16. trans-Dec-2-enoyl-[acp] <=> Decanoyl-[acp]. Decanoyl-[acp] + NAD+ <=> trans-Dec-2-enoyl-[acp] + NADH + H+ (R04961, EC 1.3.1.9). Catalysed by enoyl-[acyl-carrier protein] reductase / trans-2-enoyl-CoA reductase (NAD+): Ping_0610.
17. Decanoyl-[acp] + Malonyl-[acyl-carrier protein] => 3-Oxododecanoyl-[acp]. Decanoyl-[acp] + Malonyl-[acyl-carrier protein] <=> 3-Oxododecanoyl-[acp] + CO2 + Acyl-carrier protein (R04963, EC 2.3.1.179, 2.3.1.41). Catalysed by 3-oxoacyl-[acyl-carrier-protein] synthase I: Ping_1995; 3-oxoacyl-[acyl-carrier-protein] synthase II: Ping_1091.
18. 3-Oxododecanoyl-[acp] <=> (3R)-3-Hydroxydodecanoyl-[acyl-carrier protein]. (3R)-3-Hydroxydodecanoyl-[acyl-carrier protein] + NADP+ <=> 3-Oxododecanoyl-[acp] + NADPH + H+ (R04964, EC 1.1.1.100). Catalysed by 3-oxoacyl-[acyl-carrier protein] reductase: Ping_1089.
19. (3R)-3-Hydroxydodecanoyl-[acyl-carrier protein] <=> trans-Dodec-2-enoyl-[acp]. (3R)-3-Hydroxydodecanoyl-[acyl-carrier protein] <=> trans-Dodec-2-enoyl-[acp] + H2O (R04965, EC 4.2.1.59). Catalysed by 3-hydroxyacyl-[acyl-carrier protein] dehydratase / trans-2-decenoyl-[acyl-carrier protein] isomerase: Ping_1982; 3-hydroxyacyl-[acyl-carrier-protein] dehydratase: Ping_2965.
20. trans-Dodec-2-enoyl-[acp] <=> Dodecanoyl-[acyl-carrier protein]. Dodecanoyl-[acyl-carrier protein] + NAD+ <=> trans-Dodec-2-enoyl-[acp] + NADH + H+ (R04724, EC 1.3.1.9). Catalysed by enoyl-[acyl-carrier protein] reductase / trans-2-enoyl-CoA reductase (NAD+): Ping_0610.
21. Dodecanoyl-[acyl-carrier protein] + Malonyl-[acyl-carrier protein] => 3-Oxotetradecanoyl-[acp]. Dodecanoyl-[acyl-carrier protein] + Malonyl-[acyl-carrier protein] <=> 3-Oxotetradecanoyl-[acp] + CO2 + Acyl-carrier protein (R04726, EC 2.3.1.179, 2.3.1.41). Catalysed by 3-oxoacyl-[acyl-carrier-protein] synthase I: Ping_1995; 3-oxoacyl-[acyl-carrier-protein] synthase II: Ping_1091.
22. 3-Oxotetradecanoyl-[acp] <=> (3R)-3-Hydroxytetradecanoyl-[acyl-carrier protein]. (3R)-3-Hydroxytetradecanoyl-[acyl-carrier protein] + NADP+ <=> 3-Oxotetradecanoyl-[acp] + NADPH + H+ (R04566, EC 1.1.1.100). Catalysed by 3-oxoacyl-[acyl-carrier protein] reductase: Ping_1089.
23. (3R)-3-Hydroxytetradecanoyl-[acyl-carrier protein] <=> trans-Tetradec-2-enoyl-[acp]. (3R)-3-Hydroxytetradecanoyl-[acyl-carrier protein] <=> trans-Tetradec-2-enoyl-[acp] + H2O (R04568, EC 4.2.1.59). Catalysed by 3-hydroxyacyl-[acyl-carrier protein] dehydratase / trans-2-decenoyl-[acyl-carrier protein] isomerase: Ping_1982; 3-hydroxyacyl-[acyl-carrier-protein] dehydratase: Ping_2965.
24. trans-Tetradec-2-enoyl-[acp] <=> Tetradecanoyl-[acp]. Tetradecanoyl-[acp] + NAD+ <=> trans-Tetradec-2-enoyl-[acp] + NADH + H+ (R04966, EC 1.3.1.9). Catalysed by enoyl-[acyl-carrier protein] reductase / trans-2-enoyl-CoA reductase (NAD+): Ping_0610.
25. Tetradecanoyl-[acp] + Malonyl-[acyl-carrier protein] => 3-Oxohexadecanoyl-[acp]. Tetradecanoyl-[acp] + Malonyl-[acyl-carrier protein] <=> 3-Oxohexadecanoyl-[acp] + CO2 + Acyl-carrier protein (R04968, EC 2.3.1.179, 2.3.1.41). Catalysed by 3-oxoacyl-[acyl-carrier-protein] synthase I: Ping_1995; 3-oxoacyl-[acyl-carrier-protein] synthase II: Ping_1091.
26. 3-Oxohexadecanoyl-[acp] <=> (3R)-3-Hydroxypalmitoyl-[acyl-carrier protein]. (3R)-3-Hydroxypalmitoyl-[acyl-carrier protein] + NADP+ <=> 3-Oxohexadecanoyl-[acp] + NADPH + H+ (R04543, EC 1.1.1.100). Catalysed by 3-oxoacyl-[acyl-carrier protein] reductase: Ping_1089.
27. (3R)-3-Hydroxypalmitoyl-[acyl-carrier protein] <=> trans-Hexadec-2-enoyl-[acp]. (3R)-3-Hydroxypalmitoyl-[acyl-carrier protein] <=> trans-Hexadec-2-enoyl-[acp] + H2O (R04544, EC 4.2.1.59). Catalysed by 3-hydroxyacyl-[acyl-carrier protein] dehydratase / trans-2-decenoyl-[acyl-carrier protein] isomerase: Ping_1982; 3-hydroxyacyl-[acyl-carrier-protein] dehydratase: Ping_2965.
28. trans-Hexadec-2-enoyl-[acp] <=> Hexadecanoyl-[acp]. Hexadecanoyl-[acp] + NAD+ <=> trans-Hexadec-2-enoyl-[acp] + NADH + H+ (R04969, EC 1.3.1.9). Catalysed by enoyl-[acyl-carrier protein] reductase / trans-2-enoyl-CoA reductase (NAD+): Ping_0610.

Reaction sequence 2 (genes listed for only part of it)
1. Acetyl-CoA <=> Malonyl-CoA. Reaction R00742. No gene is listed for this step.
2. Malonyl-CoA => Malonyl-[acyl-carrier protein]. Malonyl-CoA + Acyl-carrier protein <=> CoA + Malonyl-[acyl-carrier protein] (R01626, EC 2.3.1.39). Catalysed by [acyl-carrier-protein] S-malonyltransferase: Ping_1088.
3. From the substrate of step 1: Acetyl-CoA => Acetyl-[acyl-carrier protein]. Reaction R01624. No gene is listed for this step.
4. Acetyl-[acyl-carrier protein] + Malonyl-[acyl-carrier protein] => Acetoacetyl-[acp]. Reaction R04355 (Ping_1995, Ping_1091), as in step 1 of reaction sequence 1.
* Alternative to steps 3-4: Acetyl-CoA + Malonyl-[acyl-carrier protein] => Acetoacetyl-[acp]. Acetyl-CoA + Malonyl-[acyl-carrier protein] <=> Acetoacetyl-[acp] + CoA + CO2 (R10707, EC 2.3.1.180). Catalysed by 3-oxoacyl-[acyl-carrier-protein] synthase III: Ping_1087.

Further reactions
* Hexadecanoic acid => Palmitoyl-CoA. ATP + Hexadecanoic acid + CoA <=> AMP + Palmitoyl-CoA + Diphosphate (R01280, EC 6.2.1.3). Catalysed by long-chain-fatty-acid---CoA ligase: Ping_1014, Ping_2606.
* Acyl-[acyl-carrier protein] + Malonyl-[acyl-carrier protein] => 3-Oxoacyl-[acyl-carrier protein]. Acyl-[acyl-carrier protein] + Malonyl-[acyl-carrier protein] <=> 3-Oxoacyl-[acyl-carrier protein] + CO2 + Acyl-carrier protein (R02768, EC 2.3.1.179, 2.3.1.41). Catalysed by 3-oxoacyl-[acyl-carrier-protein] synthase I: Ping_1995; 3-oxoacyl-[acyl-carrier-protein] synthase II: Ping_1091.
* 3-Oxoacyl-[acyl-carrier protein] <=> (3R)-3-Hydroxyacyl-[acyl-carrier protein]. (3R)-3-Hydroxyacyl-[acyl-carrier protein] + NADP+ <=> 3-Oxoacyl-[acyl-carrier protein] + NADPH + H+ (R02767, EC 1.1.1.100). Catalysed by 3-oxoacyl-[acyl-carrier protein] reductase: Ping_1089.
* (3R)-3-Hydroxyacyl-[acyl-carrier protein] <=> trans-2,3-Dehydroacyl-[acyl-carrier protein]. (3R)-3-Hydroxyacyl-[acyl-carrier protein] <=> trans-2,3-Dehydroacyl-[acyl-carrier protein] + H2O (R10208, EC 4.2.1.59). Catalysed by 3-hydroxyacyl-[acyl-carrier protein] dehydratase / trans-2-decenoyl-[acyl-carrier protein] isomerase: Ping_1982; 3-hydroxyacyl-[acyl-carrier-protein] dehydratase: Ping_2965.
* trans-2,3-Dehydroacyl-[acyl-carrier protein] <=> Acyl-[acyl-carrier protein]. Acyl-[acyl-carrier protein] + NAD+ <=> trans-2,3-Dehydroacyl-[acyl-carrier protein] + NADH + H+ (R01403, EC 1.3.1.9). Catalysed by enoyl-[acyl-carrier protein] reductase / trans-2-enoyl-CoA reductase (NAD+): Ping_0610.
* Hexadecanoyl-[acp] + Malonyl-[acyl-carrier protein] => 3-Oxostearoyl-[acp]. Hexadecanoyl-[acp] + Malonyl-[acyl-carrier protein] <=> 3-Oxostearoyl-[acp] + Acyl-carrier protein + CO2 (R07762, EC 2.3.1.179, 2.3.1.41). Catalysed by 3-oxoacyl-[acyl-carrier-protein] synthase I: Ping_1995; 3-oxoacyl-[acyl-carrier-protein] synthase II: Ping_1091.
* 3-Oxostearoyl-[acp] <=> (3R)-3-Hydroxyoctadecanoyl-[acyl-carrier protein]. 3-Oxostearoyl-[acp] + NADPH + H+ <=> (3R)-3-Hydroxyoctadecanoyl-[acyl-carrier protein] + NADP+ (R07763, EC 1.1.1.100). Catalysed by 3-oxoacyl-[acyl-carrier protein] reductase: Ping_1089.
* (3R)-3-Hydroxyoctadecanoyl-[acyl-carrier protein] <=> (2E)-Octadecenoyl-[acp]. (3R)-3-Hydroxyoctadecanoyl-[acyl-carrier protein] <=> (2E)-Octadecenoyl-[acp] + H2O (R07764, EC 2.3.1.-, 4.2.1.-). Catalysed by 3-hydroxyacyl-[acyl-carrier-protein] dehydratase: Ping_2965.
* trans-Dec-2-enoyl-[acp] <=> cis-Dec-3-enoyl-[acp] (R07639, EC 5.3.3.14). Catalysed by 3-hydroxyacyl-[acyl-carrier protein] dehydratase / trans-2-decenoyl-[acyl-carrier protein] isomerase: Ping_1982.
* Long-chain fatty acid => Long-chain acyl-CoA. ATP + Long-chain fatty acid + CoA <=> AMP + Diphosphate + Long-chain acyl-CoA (R00390, EC 6.2.1.3). Catalysed by long-chain-fatty-acid---CoA ligase: Ping_1014, Ping_2606.

Other genes on the map
* Ping_1090: acyl carrier protein [K02078]
* Ping_1634: putative acyl carrier protein [K02078]
* Ping_3604: phosphopantetheine-binding protein [K02078]

The pathway described above: Fatty acid biosynthesis - Psychromonas ingrahamii
KEGG pathway pin00061
Class: Metabolism > Lipid metabolism

Modules complete in this genome
* beta-Oxidation, acyl-CoA synthesis (M00086)
* Fatty acid biosynthesis, elongation (M00083)
